A KEGG organism pathway
Organism: Leptonychotes weddellii (Weddell seal) (Eukaryotes > Animals > Mammals > Carnivora)
Genes are placed on KEGG's reference pathway by orthology. The organism may not use every step.

## Interactions and regulation (reference wiring, genes placed by orthology)
- TLR2 activates MYD88.
- MYD88 activates IRAK4/102726302 [IRAK1].
- IRAK4/102726302 [IRAK1] activates TAB1/TAB2.
- NFKB1/RELA dissociates from NFKBIB/NFKBIA/NFKBIE.
- NFKB1/RELA induces expression of TNF and IL6.
- FAS activates FADD.
- FADD activates CASP8.
- CASP8 activates CASP3 and BID.
- BID activates BAX/BAK1.
- BAX/BAK1 indirectly activates CYCS/102725978 [CYC]/102726669 [CYC].
- CYCS/102725978 [CYC]/102726669 [CYC] activates APAF1.
- APAF1 activates CASP9.
- CASP9 activates CASP3.
- EIF2AK2 activates FADD.
- RIGI activates MAVS.
- MAVS activates the complex of TRAF6 + MAP3K7 + TAB1/TAB2.
- The complex of TRAF6 + MAP3K7 + TAB1/TAB2 activates CHUK/IKBKB/IKBKG by phosphorylation.
- CHUK/IKBKB/IKBKG phosphorylates NFKBIB/NFKBIA/NFKBIE.
- The complex of TBK1 + IKBKE activates IRF7 and IRF3 by phosphorylation.
- IRF3 induces expression of 102748540 [IFNA] group (102748540 [IFNA], 102747471 [IFNA], 102747757 [IFNA], 102750324 [IFNA], 102727550 [IFNA], 102749740 [IFNA]) and IFNB1.
- IRF7 induces expression of 102748540 [IFNA] group and IFNB1.
- IFNB1 group (IFNB1, 102748540 [IFNA], 102747471 [IFNA], 102747757 [IFNA], 102750324 [IFNA], 102727550 [IFNA], 102749740 [IFNA]) activates IFNAR1/102750819 [IFNAR2].
- IFNAR1/102750819 [IFNAR2] activates JAK1 and TYK2.
- JAK1 activates the complex of STAT1 + STAT2 + IRF9.
- The complex of STAT1 + STAT2 + IRF9 induces expression of EIF2AK2, OAS3/OAS2/OAS1, IRF7, CXCL10 and ISG15.
- TYK2 activates the complex of STAT1 + STAT2 + IRF9.
- The complex of TAP1/TAP2 + TAPBP binds the complex of PDIA3 + CALR.
- The complex of PDIA3 + CALR binds 102749162 [MHC1] group (102749162 [MHC1], 102735909 [MHC1], 102746195 [MHC1], 102730025 [MHC1], 102736667 [MHC1]).
- 102749162 [MHC1] group binds B2M.
- The complex of SIN3A + SAP30/SAP30L + CIRSR + NCOR2 + HDAC1/HDAC2 inhibits RBPJ/RBPJL.
- RBPJ/RBPJL induces expression of CR2, HES1, FCER2, RUNX3 and MYC.
- USP7 activates TP53.
- TP53 induces expression of CDKN1A, GADD45A/GADD45G/GADD45B, BAX, BAK1, DDB2 and POLK.
- TRAF5 indirectly activates PIK3CD group (PIK3CD, PIK3CA, PIK3CB, PIK3R1, PIK3R2, PIK3R3) and MAP3K14.
- MAP3K14 activates CHUK by phosphorylation.
- CHUK activates RELB/NFKB2 by phosphorylation.
- RELB/NFKB2 induces expression of FCER2, ENTPD8/ENTPD3/ENTPD1, CD40, CD44, ITGAL, ICAM1, VIM/102742641 [VIM]/102732823 [VIM], TNFAIP3 and BCL2.
- PIK3CD group activates Phosphatidylinositol-3,4,5-trisphosphate.
- Phosphatidylinositol-3,4,5-trisphosphate activates AKT2/AKT1/AKT3.
- NFKB1/RELA induces expression of FCER2, ENTPD8/ENTPD3/ENTPD1, CD40, CD44, ITGAL, ICAM1, VIM/102742641 [VIM]/102732823 [VIM], TNFAIP3 and BCL2.
- MDM2 inhibits TP53 by ubiquitination.
- TRADD indirectly activates MAP3K14.
- TRADD activates the complex of TRAF6 + TAB1/TAB2 + MAP3K7 and the complex of TRAF2/102736169 [TRAF2] + RIPK1.
- The complex of TRAF2/102736169 [TRAF2] + RIPK1 activates MAP2K3/MAP2K6.
- MAP2K3/MAP2K6 activates MAPK14 group (MAPK14, MAPK13, MAPK11, MAPK12) by phosphorylation.
- MAPK14 group activates JUN by phosphorylation.
- JUN induces expression of FCER2, ENTPD8/ENTPD3/ENTPD1, CD40, CD44, ITGAL, ICAM1, VIM/102742641 [VIM]/102732823 [VIM], TNFAIP3 and BCL2.
- MAP3K7 activates CHUK/IKBKB/IKBKG and MAP2K4/MAP2K7 by phosphorylation.
- MAP2K4/MAP2K7 activates MAPK8/MAPK10 by phosphorylation.
- MAPK8/MAPK10 activates JUN by phosphorylation.
- NEDD4 inhibits LYN and SYK by ubiquitination.
- SYK activates PIK3CD group.
- PIK3CD group activates RAC1.
- LYN activates PIK3CD group.
- JAK3 activates the complex of STAT1 + STAT3.
- 102736340 [SKP2] inhibits CDKN1B by ubiquitination.
- CDKN1B inhibits the complex of CDK4/CDK6 + CCND1/CCND2/CCND3 and the complex of CDK2 + CCNA2 group (CCNA2, CCNA1, CCNE1, CCNE2).
- The complex of CDK2 + CCNA2 group phosphorylates RB1.
- RB1 dissociates from E2F1/E2F2/E2F3.
- The complex of CDK4/CDK6 + CCND1/CCND2/CCND3 phosphorylates RB1.
- CDKN1A inhibits the complex of CDK4/CDK6 + CCND1/CCND2/CCND3 and the complex of CDK2 + CCNA2 group.
- 102736340 [SKP2] activates RB1 by ubiquitination.
- LYN activates the complex of BTK + BLNK/102740366 [BLNK].
- LYN indirectly activates LYN.
- SYK activates the complex of BTK + BLNK/102740366 [BLNK].
- SYK indirectly activates SYK.

## Genes
- CR2 (102737455): complement receptor type 1 [K04012]
- CD19 (102740776): B-lymphocyte antigen CD19 [K06465]
- 102733188: HLA class II histocompatibility antigen, DP alpha 1 chain-like isoform X1 [K06752]
- 102748173: H-2 class II histocompatibility antigen, E-S beta chain-like [K06752]
- 102747192: HLA class II histocompatibility antigen, DQ alpha 1 chain-like [K06752]
- 102734456: HLA class II histocompatibility antigen, DO alpha chain [K06752]
- 102740784: HLA class II histocompatibility antigen, DR alpha chain [K06752]
- 102741082: DLA class II histocompatibility antigen, DR-1 beta chain isoform X1 [K06752]
- 102747485: HLA class II histocompatibility antigen, DQ beta 2 chain isoform X1 [K06752]
- 102748462: HLA class II histocompatibility antigen, DO beta chain isoform X2 [K06752]
- 102750166: HLA class II histocompatibility antigen, DM beta chain [K06752]
- 102750454: HLA class II histocompatibility antigen, DM alpha chain [K06752]
- TLR2 (102737828): LOW QUALITY PROTEIN: toll-like receptor 2 [K10159]
- MYD88 (102737954): myeloid differentiation primary response protein MyD88 isoform X1 [K04729]
- IRAK4 (102741856): interleukin-1 receptor-associated kinase 4 isoform X1 [K04733; EC 2.7.11.1]
- 102726302: interleukin-1 receptor-associated kinase 1 [K04730; EC 2.7.11.1]
- TRAF6 (102728739): TNF receptor-associated factor 6 [K03175; EC 2.3.2.27]
- TAB1 (102750010): TGF-beta-activated kinase 1 and MAP3K7-binding protein 1 [K04403]
- TAB2 (102732150): TGF-beta-activated kinase 1 and MAP3K7-binding protein 2 [K04404]
- MAP3K7 (102741918): mitogen-activated protein kinase kinase kinase 7 [K04427; EC 2.7.11.25]
- CHUK (102728853): inhibitor of nuclear factor kappa-B kinase subunit alpha isoform X1 [K04467; EC 2.7.11.10]
- IKBKB (102750184): inhibitor of nuclear factor kappa-B kinase subunit beta isoform X2 [K07209; EC 2.7.11.10]
- IKBKG (102742694): NF-kappa-B essential modulator [K07210]
- NFKBIA (102725682): NF-kappa-B inhibitor alpha [K04734]
- NFKB1 (102732435): nuclear factor NF-kappa-B p105 subunit-like [K02580]
- RELA (102739707): transcription factor p65 [K04735]
- TNF (102743506): tumor necrosis factor [K03156]
- IL6 (102745902): interleukin-6 isoform X1 [K05405]
- RIGI (102746318): probable ATP-dependent RNA helicase DDX58 [K12646; EC 5.6.2.6]
- MAVS (102727031): LOW QUALITY PROTEIN: mitochondrial antiviral-signaling protein [K12648]
- TBK1 (102749350): serine/threonine-protein kinase TBK1 [K05410; EC 2.7.11.10]
- IKBKE (102748381): inhibitor of nuclear factor kappa-B kinase subunit epsilon [K07211; EC 2.7.11.10]
- IRF7 (102737602): interferon regulatory factor 7 isoform X3 [K09447]
- IRF3 (102732139): interferon regulatory factor 3 isoform X1 [K05411]
- 102748540: LOW QUALITY PROTEIN: interferon alpha-14 [K05414]
- 102747471: interferon alpha-1/2-like [K05414]
- 102747757: interferon alpha-1/2-like [K05414]
- 102750324: interferon alpha-2-like [K05414]
- 102727550: interferon alpha-1/2-like [K05414]
- 102749740: LOW QUALITY PROTEIN: interferon alpha-2-like [K05414]
- IFNB1 (102748842): interferon beta [K05415]
- IFNAR1 (102734634): interferon alpha/beta receptor 1 [K05130]
- 102750819: interferon alpha/beta receptor 2-like [K05131]
- JAK1 (102736730): tyrosine-protein kinase JAK1 [K11217; EC 2.7.10.2]
- TYK2 (102749508): non-receptor tyrosine-protein kinase TYK2 [K11219; EC 2.7.10.2]
- STAT1 (102731818): signal transducer and activator of transcription 1-alpha/beta [K11220]
- STAT2 (102739614): signal transducer and activator of transcription 2 isoform X1 [K11221]
- IRF9 (102750742): interferon regulatory factor 9 isoform X1 [K04693]
- EIF2AK2 (102731171): interferon-induced, double-stranded RNA-activated protein kinase isoform X1 [K16195; EC 2.7.11.1]
- OAS3 (102733293): LOW QUALITY PROTEIN: 2'-5'-oligoadenylate synthase 3 [K14216; EC 2.7.7.84]
- OAS2 (102731487): LOW QUALITY PROTEIN: 2'-5'-oligoadenylate synthase 2 [K14216; EC 2.7.7.84]
- OAS1 (102731794): 2'-5'-oligoadenylate synthase 1 [K14216; EC 2.7.7.84]
- CXCL10 (102740919): C-X-C motif chemokine 10 [K12671]
- ISG15 (102728615): ubiquitin-like protein ISG15 [K12159]
- FAS (102738718): tumor necrosis factor receptor superfamily member 6 [K04390]
- FADD (102737084): FAS-associated death domain protein [K02373]
- CASP8 (102733039): caspase-8 [K04398; EC 3.4.22.61]
- BID (115943885): BH3 interacting domain death agonist [K04726]
- BCL2L11 (102746004): bcl-2-like protein 11 isoform X3 [K16341]
- BCL2 (102744561): apoptosis regulator Bcl-2 [K02161]
- BAX (102729504): apoptosis regulator BAX-like isoform X1 [K02159]
- BAK1 (102731986): bcl-2 homologous antagonist/killer [K14021]
- 102725978: cytochrome c [K08738]
- CYCS (102750923): cytochrome c [K08738]
- 102726669: cytochrome c [K08738]
- APAF1 (102729908): apoptotic protease-activating factor 1 [K02084]
- CASP9 (102725545): caspase-9-like [K04399; EC 3.4.22.62]
- CASP3 (102735000): caspase-3 isoform X1 [K02187; EC 3.4.22.56]
- CD3E (102729553): T-cell surface glycoprotein CD3 epsilon chain [K06451]
- CD3G (102730162): T-cell surface glycoprotein CD3 gamma chain [K06452]
- 102734398: T-cell surface glycoprotein CD3 gamma chain-like [K06452]
- CD3D (102729861): T-cell surface glycoprotein CD3 delta chain [K06450]
- CD247 (102738396): T-cell surface glycoprotein CD3 zeta chain isoform X1 [K06453]
- PSMC2 (102738766): 26S proteasome regulatory subunit 7 [K03061]
- PSMC1 (102735127): 26S proteasome regulatory subunit 4 [K03062]
- PSMC4 (102742710): 26S proteasome regulatory subunit 6B [K03063]
- 102733587: LOW QUALITY PROTEIN: 26S proteasome regulatory subunit 10B-like [K03064]
- PSMC6 (102734962): 26S proteasome regulatory subunit 10B [K03064]
- 102730851: 26S proteasome regulatory subunit 6A-like [K03065]
- 102738844: LOW QUALITY PROTEIN: 26S proteasome regulatory subunit 6A-like [K03065]
- PSMC3 (102744184): 26S proteasome regulatory subunit 6A [K03065]
- PSMC5 (102740490): 26S proteasome regulatory subunit 8 isoform X1 [K03066]
- PSMD2 (102729219): 26S proteasome non-ATPase regulatory subunit 2 isoform X2 [K03028]
- PSMD1 (102726381): 26S proteasome non-ATPase regulatory subunit 1 [K03032]
- PSMD3 (102732142): 26S proteasome non-ATPase regulatory subunit 3 [K03033]
- 102737946: LOW QUALITY PROTEIN: 26S proteasome non-ATPase regulatory subunit 12-like [K03035]
- PSMD12 (102733625): 26S proteasome non-ATPase regulatory subunit 12 [K03035]
- PSMD11 (102727443): 26S proteasome non-ATPase regulatory subunit 11 isoform X1 [K03036]
- PSMD6 (102734157): 26S proteasome non-ATPase regulatory subunit 6 [K03037]
- PSMD7 (102730277): 26S proteasome non-ATPase regulatory subunit 7 [K03038]
- PSMD13 (102745794): 26S proteasome non-ATPase regulatory subunit 13 [K03039]
- PSMD4 (102738935): 26S proteasome non-ATPase regulatory subunit 4 isoform X1 [K03029]
- PSMD14 (102742786): 26S proteasome non-ATPase regulatory subunit 14 isoform X1 [K03030]
- PSMD8 (102728548): LOW QUALITY PROTEIN: 26S proteasome non-ATPase regulatory subunit 8 [K03031]
- ADRM1 (102727548): proteasomal ubiquitin receptor ADRM1 [K06691]
- SEM1 (102746580): 26S proteasome complex subunit SEM1 [K10881]
- TAP1 (102749278): antigen peptide transporter 1 [K05653; EC 7.4.2.14]
- TAP2 (102733853): antigen peptide transporter 2-like [K05654; EC 7.4.2.14]
- TAPBP (102730147): tapasin [K08058]
- PDIA3 (102733223): protein disulfide-isomerase A3 [K08056; EC 5.3.4.1]
- CALR (102740350): calreticulin [K08057]
- 102749162: LOW QUALITY PROTEIN: HLA class I histocompatibility antigen, alpha chain G-like [K06751]
- 102735909: H-2 class I histocompatibility antigen, Q10 alpha chain-like isoform X1 [K06751]
- 102746195: DLA class I histocompatibility antigen, A9/A9 alpha chain-like [K06751]
- 102730025: HLA class I histocompatibility antigen, A-24 alpha chain-like [K06751]
- 102736667: patr class I histocompatibility antigen, A-2 alpha chain [K06751]
- B2M (102728163): beta-2-microglobulin [K08055]
- SNW1 (102731237): SNW domain-containing protein 1 [K06063]
- SIN3A (102745186): paired amphipathic helix protein Sin3a [K11644]
- HDAC1 (102729230): histone deacetylase 1 isoform X2 [K06067; EC 3.5.1.98]
- HDAC2 (102733999): histone deacetylase 2 isoform X1 [K06067; EC 3.5.1.98]
- NCOR2 (102749387): nuclear receptor corepressor 2 [K06065]
- SAP30 (102732993): histone deacetylase complex subunit SAP30 [K19202]
- SAP30L (102731594): histone deacetylase complex subunit SAP30L [K19202]
- CIRSR (102741314): corepressor interacting with RBPJ 1 [K06066]
- RBPJ (102739398): recombining binding protein suppressor of hairless [K06053]
- RBPJL (102738480): recombining binding protein suppressor of hairless-like protein [K06053]
- HES1 (102740261): transcription factor HES-1 [K06054]
- FCER2 (102726621): low affinity immunoglobulin epsilon Fc receptor isoform X1 [K06468]
- RUNX3 (102738657): runt-related transcription factor 3 [K09279]
- MYC (102739954): myc proto-oncogene protein isoform X1 [K04377]
- USP7 (102734420): ubiquitin carboxyl-terminal hydrolase 7 [K11838; EC 3.4.19.12]
- MDM2 (102730468): E3 ubiquitin-protein ligase Mdm2 isoform X1 [K06643; EC 2.3.2.27]
- TP53 (102726420): cellular tumor antigen p53 [K04451]
- CDKN1A (102737261): cyclin-dependent kinase inhibitor 1 [K06625]
- GADD45A (102739495): growth arrest and DNA damage-inducible protein GADD45 alpha [K04402]
- GADD45G (102734323): growth arrest and DNA damage-inducible protein GADD45 gamma [K04402]
- GADD45B (102748139): growth arrest and DNA damage-inducible protein GADD45 beta [K04402]
- DDB2 (102739956): DNA damage-binding protein 2 isoform X1 [K10140]
- POLK (102728319): DNA polymerase kappa [K03511; EC 2.7.7.7]
- TRAF5 (102740611): TNF receptor-associated factor 5 [K09849]
- PIK3CD (102743753): phosphatidylinositol 4,5-bisphosphate 3-kinase catalytic subunit delta isoform isoform X4 [K00922; EC 2.7.1.153]
- PIK3CA (102749194): phosphatidylinositol 4,5-bisphosphate 3-kinase catalytic subunit alpha isoform [K00922; EC 2.7.1.153]
- PIK3CB (102738988): phosphatidylinositol 4,5-bisphosphate 3-kinase catalytic subunit beta isoform isoform X1 [K00922; EC 2.7.1.153]
- PIK3R1 (102751021): phosphatidylinositol 3-kinase regulatory subunit alpha isoform X1 [K02649]
- PIK3R2 (102726443): phosphatidylinositol 3-kinase regulatory subunit beta [K02649]
- PIK3R3 (102728383): phosphoinositide-3-kinase regulatory subunit alpha/beta/delta [K02649]
- AKT2 (102747309): RAC-beta serine/threonine-protein kinase isoform X1 [K04456; EC 2.7.11.1]
- AKT1 (102749871): RAC-alpha serine/threonine-protein kinase isoform X2 [K04456; EC 2.7.11.1]
- AKT3 (102734291): RAC-gamma serine/threonine-protein kinase isoform X1 [K04456; EC 2.7.11.1]
- MAP3K14 (102734276): mitogen-activated protein kinase kinase kinase 14 isoform X1 [K04466; EC 2.7.11.25]
- RELB (102736584): LOW QUALITY PROTEIN: transcription factor RelB-like [K09253]
- NFKB2 (102727693): nuclear factor NF-kappa-B p100 subunit isoform X1 [K04469]
- TRADD (102750365): tumor necrosis factor receptor type 1-associated DEATH domain protein isoform X1 [K03171]
- NFKBIB (102732489): NF-kappa-B inhibitor beta [K02581]
- NFKBIE (102740748): NF-kappa-B inhibitor epsilon [K05872]
- MAP2K4 (102737019): dual specificity mitogen-activated protein kinase kinase 4 [K04430; EC 2.7.12.2]
- MAP2K7 (102744013): dual specificity mitogen-activated protein kinase kinase 7 isoform X1 [K04431; EC 2.7.12.2]
- MAPK8 (102739504): mitogen-activated protein kinase 8 isoform X1 [K04440; EC 2.7.11.24]
- MAPK10 (102733548): mitogen-activated protein kinase 10 isoform X1 [K04440; EC 2.7.11.24]
- 102736169: TNF receptor-associated factor 2-like [K03173; EC 2.3.2.27]
- TRAF2 (102738552): TNF receptor-associated factor 2-like [K03173; EC 2.3.2.27]
- RIPK1 (102727515): receptor-interacting serine/threonine-protein kinase 1 [K02861; EC 2.7.11.1]
- MAP2K3 (102725552): dual specificity mitogen-activated protein kinase kinase 3 [K04432; EC 2.7.12.2]
- MAP2K6 (102743800): dual specificity mitogen-activated protein kinase kinase 6 isoform X2 [K04433; EC 2.7.12.2]
- MAPK14 (102746987): mitogen-activated protein kinase 14 isoform X1 [K04441; EC 2.7.11.24]
- MAPK13 (115942902): mitogen-activated protein kinase 13 [K04441; EC 2.7.11.24]
- MAPK11 (102738377): mitogen-activated protein kinase 11 [K04441; EC 2.7.11.24]
- MAPK12 (102725695): mitogen-activated protein kinase 12 [K04441; EC 2.7.11.24]
- JUN (102727222): transcription factor AP-1 [K04448]
- ENTPD8 (102734788): ectonucleoside triphosphate diphosphohydrolase 8 isoform X7 [K01510; EC 3.6.1.5]
- ENTPD3 (102732996): ectonucleoside triphosphate diphosphohydrolase 3 isoform X1 [K01510; EC 3.6.1.5]
- ENTPD1 (102742087): ectonucleoside triphosphate diphosphohydrolase 1 [K01510; EC 3.6.1.5]
- CD40 (102732296): tumor necrosis factor receptor superfamily member 5 isoform X9 [K03160]
- CD44 (102740377): CD44 antigen [K06256]
- ITGAL (102726508): integrin alpha-L isoform X1 [K05718]
- ICAM1 (102747999): intercellular adhesion molecule 1 isoform X1 [K06490]
- 102742641: vimentin [K07606]
- 102732823: vimentin [K07606]
- VIM (102738254): vimentin-like [K07606]
- TNFAIP3 (102750812): tumor necrosis factor alpha-induced protein 3 isoform X2 [K11859; EC 3.4.19.12]
- JAK3 (102727785): tyrosine-protein kinase JAK3 isoform X1 [K11218; EC 2.7.10.2]
- STAT3 (102748936): signal transducer and activator of transcription 3 [K04692]
- LYN (102748833): tyrosine-protein kinase Lyn [K05854; EC 2.7.10.2]
- SYK (102734956): tyrosine-protein kinase SYK isoform X1 [K05855; EC 2.7.10.2]
- NEDD4 (102729622): E3 ubiquitin-protein ligase NEDD4 isoform X1 [K10591; EC 2.3.2.26]
- RAC1 (102733229): ras-related C3 botulinum toxin substrate 1 [K04392]
- BTK (102733386): tyrosine-protein kinase BTK [K07370; EC 2.7.10.2]
- 102740366: B-cell linker protein-like [K07371]
- BLNK (102741483): B-cell linker protein [K07371]
- 102736340: S-phase kinase-associated protein 2 [K03875]
- CDKN1B (102749650): cyclin-dependent kinase inhibitor 1B [K06624]
- CCND1 (102747216): G1/S-specific cyclin-D1 [K04503]
- CCND2 (102747548): G1/S-specific cyclin-D2 [K10151]
- CCND3 (102736121): G1/S-specific cyclin-D3 [K10152]
- CDK4 (102746891): cyclin-dependent kinase 4 isoform X1 [K02089; EC 2.7.11.22]
- CDK6 (102737670): cyclin-dependent kinase 6 [K02091; EC 2.7.11.22]
- CCNA2 (102730469): cyclin-A2 isoform X1 [K06627]
- CCNA1 (102746125): LOW QUALITY PROTEIN: cyclin-A1 [K06627]
- CCNE1 (102740596): G1/S-specific cyclin-E1 [K06626]
- CCNE2 (102746341): G1/S-specific cyclin-E2 [K06626]
- CDK2 (102732832): cyclin-dependent kinase 2 isoform X1 [K02206; EC 2.7.11.22]
- RB1 (102737296): retinoblastoma-associated protein [K06618]
- E2F1 (102743808): transcription factor E2F1 [K17454]
- E2F2 (102749663): transcription factor E2F2 [K09389]
- E2F3 (102736623): transcription factor E2F3 isoform X1 [K06620]

## Compounds on the reference map, across all species
Calcium cation; D-myo-Inositol 1,4,5-trisphosphate; Phosphatidylinositol-3,4,5-trisphosphate

Name of this pathway: Epstein-Barr virus infection - Leptonychotes weddellii (Weddell seal)
KEGG pathway lww05169
Class: Human Diseases > Infectious disease: viral

Epstein-Barr virus (EBV) is a gamma-herpes virus that widely infects human populations predominantly at an early age but remains mostly asymptomatic. EBV has been linked to a wide spectrum of human malignancies, including nasopharyngeal carcinoma and other hematologic cancers, like Hodgkin's lymphoma, Burkitt's lymphoma (BL), B-cell immunoblastic lymphoma in HIV patients, and posttransplant-associated lymphoproliferative diseases.  EBV has the unique ability to establish life-long latent infection in primary human B lymphocytes. During latent infection, EBV expresses a small subset of genes, including 6 nuclear antigens (EBNA-1, -2, -3A, -3B, -3C, and -LP), 3 latent membrane proteins (LMP-1, -2A, and -2B), 2 small noncoding RNAs (EBER-1 and 2). On the basis of these latent gene expression, three different latency patterns associated with the types of cancers are recognized.

## Related pathways
- Proteasome; MAPK signaling pathway; Calcium signaling pathway; NF-kappa B signaling pathway; Cell cycle; p53 signaling pathway; Apoptosis; Antigen processing and presentation; Toll-like receptor signaling pathway; RIG-I-like receptor signaling pathway; JAK-STAT signaling pathway; B cell receptor signaling pathway
